Vitamin B12 metabolism in Eggerthella lenta AB12n2
Subsystem of AGORA2 Eggerthella lenta AB12n2, a genome-scale metabolic model of Eggerthella lenta AB12n2, version 2.01. It holds 10 reactions and 6 genes.

1. Cobinamide adenyltransferase, EC 2.5.1.17
   ATP + Cobinamide + H+ <-> Adenosyl cobinamide + triphosphate(5-)  (cytosol)
   Genes: Eggerthella_lenta_AB12n2.CDS.527 or Eggerthella_lenta_AB12n2.CDS.527_CDS

2. Adenosyl cobinamide kinase, EC 2.7.1.156
   Adenosyl cobinamide + ATP -> Adenosyl cobinamide phosphate + ADP + H+  (cytosol)

3. Adenosyl cobinamide phosphate guanyltransferase, EC 2.7.1.156
   Adenosyl cobinamide phosphate + GTP + H+ -> Adenosine-GDP-cobinamide + Diphosphate  (cytosol)

4. Adenosylcobalamin 5-phosphate synthase, EC 3.1.3.73
   Adenosine-GDP-cobinamide + N1-(alpha-D-ribosyl)-5,6-dimethylbenzimidazole -> Adenosylcobalamin + GMP + H+  (cytosol)

5. Oxygen Independent coproporphyrinogen-III oxidase, EC 1.3.99.22
   2 S-Adenosyl-L-methionine + Coproporphyrinogen III -> 2 CO2 + 2 5-Deoxyadenosine + 2 L-methionine + Protoporphyrinogen IX  (cytosol)

6. cob(I)yrinic acid a,c-diamide adenosyltransferase, EC 2.5.1.17
   ATP + Cob(I)yrinate a,c diamide + H+ -> Adenosyl cobyrinate diamide + triphosphate(5-)  (cytosol)
   Genes: Eggerthella_lenta_AB12n2.CDS.527 or Eggerthella_lenta_AB12n2.CDS.527_CDS

7. Cob(II)yrinate a,c-diamide synthase (glutamine-hydrolysing), EC 6.3.1.-
   2 ATP + Cobyrinate + 2 L-glutamine + H2O -> 2 ADP + Cob(II)yrinate a,c diamide + 2 L-glutamate + H+ + Diphosphate  (cytosol)
   Genes: Eggerthella_lenta_AB12n2.CDS.1233 or Eggerthella_lenta_AB12n2.CDS.1233_CDS

8. alpha-ribazole 5-phosphate phosphatase, EC 3.1.3.-
   N1-(5-Phospho-alpha-D-ribosyl)-5,6-dimethylbenzimidazole + H2O -> phosphate + N1-(alpha-D-ribosyl)-5,6-dimethylbenzimidazole  (cytosol)

9. S adenosyl L methionine uroporphyrinogen III C methyltransferase
   S-Adenosyl-L-methionine + Uroporphyrinogen III <-> S-Adenosyl-L-homocysteine + H+ + Precorrin 1  (cytosol)
   Genes: Eggerthella_lenta_AB12n2.CDS.1174 or Eggerthella_lenta_AB12n2.CDS.1174_CDS

10. S adenosyl L methionine precorrin 1 C methyltransferase
   S-Adenosyl-L-methionine + Precorrin 1 <-> S-Adenosyl-L-homocysteine + dihydrosirohydrochlorin  (cytosol)
   Genes: Eggerthella_lenta_AB12n2.CDS.1174 or Eggerthella_lenta_AB12n2.CDS.1174_CDS